Methylglyoxal degradation in Pyrenophora teres f. teres 0-1

Class: Secondary metabolite metabolism. Proteins placed by automatic annotation (unreviewed entries).

Sub-pathway: (R)-lactate from methylglyoxal
Step 2 of 2: hydroxyacylglutathione hydrolase (EC 3.1.2.6). Genes: PTT_07672 (E3RI58)
  an S-(2-hydroxyacyl)glutathione + H2O = a 2-hydroxy carboxylate + glutathione + H(+) [RHEA:21864]

Not placed at a step:
Other members. Genes: PTT_17252 (E3S3Z8)
